Organism: Algibacter luteus. Proteins placed by automatic annotation (unreviewed entries).

Sub-pathway: heme O from protoheme
Step 1 of 1: heme o synthase (EC 2.5.1.141). Genes: ctaB (SAMN05216261_2117, A0A1M6EZN1)
  heme b + (2E,6E)-farnesyl diphosphate + H2O = Fe(II)-heme o + diphosphate [RHEA:28070]

Pathway: heme O biosynthesis (porphyrin-containing compound metabolism) in Algibacter luteus.
